Organism: Solanum tuberosum
Source: MapMan bin assignment (Mercator4 v7, UniTato)

Genes assigned to this bin (1):
- Soltu.DM.11G017180

MapMan bin: Cell division > meiotic recombination > meiotic crossover > class-I/ZMM crossover pathway > synaptonemal complex > SCEP central element protein complex > component *(SCEP1)
Identifier: 12.3.5.1.4.2.1
Parent bin: Cell division > meiotic recombination > meiotic crossover > class-I/ZMM crossover pathway > synaptonemal complex > SCEP central element protein complex
